C5-Branched dibasic acid metabolism - Umezawaea sp. Da 62-37
KEGG pathway ume00660
Organism: Umezawaea sp. Da 62-37 (Prokaryotes > Bacteria > Actinomycetota > Umezawaea)
Derived from the reference map by orthology, which does not show that the pathway is active here.
Class: Metabolism > Carbohydrate metabolism

[Isoleucine biosynthesis, pyruvate => 2-oxobutanoate (module M00535, partly present)]
Step 1: Pyruvate => (R)-2-Methylmalate. Reaction R07399. No gene is listed for this step.
Step 2: (R)-2-Methylmalate <=> 2-Methylmaleate. (R)-2-Methylmalate <=> 2-Methylmaleate + H2O (R03896, EC 4.2.1.35). Catalysed by 3-isopropylmalate/(R)-2-methylmalate dehydratase large subunit: leuC (RM788_17260); 3-isopropylmalate/(R)-2-methylmalate dehydratase small subunit: leuD (RM788_17255).
Step 3: 2-Methylmaleate <=> D-erythro-3-Methylmalate. 2-Methylmaleate + H2O <=> D-erythro-3-Methylmalate (R03898, EC 4.2.1.35). Catalysed by 3-isopropylmalate/(R)-2-methylmalate dehydratase large subunit: leuC; 3-isopropylmalate/(R)-2-methylmalate dehydratase small subunit: leuD.
Step 4: D-erythro-3-Methylmalate <=> 2-Oxobutanoate. 2-Oxobutanoate + CO2 + NADH + H+ <=> D-erythro-3-Methylmalate + NAD+ (R00994, EC 1.1.1.85). Catalysed by 3-isopropylmalate dehydrogenase: RM788_17330.

[Further reactions]
Pyruvate => Parapyruvate. Parapyruvate <=> 2 Pyruvate (R00008, EC 4.1.3.17). Catalysed by 4-hydroxy-4-methyl-2-oxoglutarate aldolase: RM788_49940.
Pyruvate => (S)-2-Acetolactate. (S)-2-Acetolactate + CO2 <=> 2 Pyruvate (R00226, EC 2.2.1.6). Catalysed by acetolactate synthase I/II/III large subunit: RM788_13935, RM788_15070, RM788_17360; acetolactate synthase I/III small subunit: ilvN (RM788_17355).
L-threo-3-Methylaspartate <=> L-Glutamate (R00262, EC 5.4.99.1). Catalysed by methylaspartate mutase sigma subunit: RM788_38905, RM788_45775; methylaspartate mutase epsilon subunit: RM788_45780.
Itaconate <=> Itaconyl-CoA. ATP + Itaconate + CoA <=> ADP + Orthophosphate + Itaconyl-CoA (R02404, EC 6.2.1.5). Catalysed by succinyl-CoA synthetase alpha subunit: sucD (RM788_21660); succinyl-CoA synthetase beta subunit: sucC (RM788_21665).
Itaconyl-CoA <=> Itaconate. Succinyl-CoA + Itaconate <=> Succinate + Itaconyl-CoA (R02407, EC 2.8.3.-). Catalysed by itaconate CoA-transferase: RM788_34510.
(S)-2-Methylmalate <=> (3S)-Citramalyl-CoA. Succinyl-CoA + (S)-2-Methylmalate <=> Succinate + (3S)-Citramalyl-CoA (R03154, EC 2.8.3.22). Catalysed by itaconate CoA-transferase: RM788_34510.
